L-valine biosynthesis in Saccharomonospora azurea NA-128

Class: Amino-acid biosynthesis. Proteins placed by automatic annotation (unreviewed entries).

Sub-pathway: L-valine from pyruvate
Step 1 of 4: acetolactate synthase (EC 2.2.1.6). Genes: SacazDRAFT_03729 (H8G9T8), SacazDRAFT_03730 (H8G9T9)
  2 pyruvate + H(+) = (2S)-2-acetolactate + CO2 [RHEA:25249]
Step 2 of 4: ketol-acid reductoisomerase (NADP(+)) (EC 1.1.1.86); ketol-acid reductoisomerase [NAD(P)(+)] (EC 1.1.1.383). Genes: ilvC (SacazDRAFT_03731, H8G9U0)
  (2R)-2,3-dihydroxy-3-methylbutanoate + NADP(+) = (2S)-2-acetolactate + NADPH + H(+) [RHEA:22068]
  (2R,3R)-2,3-dihydroxy-3-methylpentanoate + NADP(+) = (S)-2-ethyl-2-hydroxy-3-oxobutanoate + NADPH + H(+) [RHEA:13493]
Step 3 of 4: dihydroxy-acid dehydratase (EC 4.2.1.9). Genes: ilvD (SacazDRAFT_03678, H8G9N9)
  (2R)-2,3-dihydroxy-3-methylbutanoate = 3-methyl-2-oxobutanoate + H2O [RHEA:24809]
  (2R,3R)-2,3-dihydroxy-3-methylpentanoate = (S)-3-methyl-2-oxopentanoate + H2O [RHEA:27694]
Step 3 of 4: dihydroxy-acid dehydratase (EC 4.2.1.9). Genes: ilvD (SacazDRAFT_03727, H8G9T6)
  (2R,3R)-2,3-dihydroxy-3-methylpentanoate = (S)-3-methyl-2-oxopentanoate + H2O [RHEA:27694]
  (2R)-2,3-dihydroxy-3-methylbutanoate = 3-methyl-2-oxobutanoate + H2O [RHEA:24809]
Step 4 of 4: branched-chain-amino-acid transaminase (EC 2.6.1.42). Genes: SacazDRAFT_03916 (H8GC04)
  L-isoleucine + 2-oxoglutarate = (S)-3-methyl-2-oxopentanoate + L-glutamate [RHEA:24801]
  L-leucine + 2-oxoglutarate = 4-methyl-2-oxopentanoate + L-glutamate [RHEA:18321]
  L-valine + 2-oxoglutarate = 3-methyl-2-oxobutanoate + L-glutamate [RHEA:24813]
